AGORA2 Collinsella tanakaei YIT 12063: Thiamine metabolism
Organism: Collinsella tanakaei YIT 12063
4 reactions and 5 genes.

1. tRNA uracil 4-sulfurtransferase (THII)
   Adenylyl-[ThiS protein] + S-sulfanylcysteine-[IscS protein] + NADPH ⇌ AMP + HS-[IscS protein] + NADP+ + Thiocarboxy-[ThiS protein]  (cytosol)
   Genes: 742742.3.251_20.peg

2. thiazole phosphate synthesis (THZPSN)
   ATP + L-cysteine + 1-deoxy-D-xylulose 5-phosphate + L-tyrosine → 4-Hydroxy-benzyl alcohol + 4-Methyl-5-(2-phosphoethyl)-thiazole + L-alanine + AMP + CO2 + H2O + H+ + Diphosphate  (cytosol)
   Genes: unknown genes and (g.27481.CDS.1968 or g.27481.CDS.686) and unknown gene and g.27481.CDS.270 and unknown gene

3. Thiamin Pyrophosphokinase (Ec 2.7.6.2) (TMDPK)
   ATP + Thiamin → AMP + H+ + Thiamine diphosphate  (cytosol)

4. thiaminase (TMN), EC 3.5.99.2
   H2O + Thiamin → 4-Amino-5-hydroxymethyl-2-methylpyrimidine + 4-Methyl-5-(2-hydroxyethyl)-thiazole + H+  (cytosol)
   Genes: g.27481.CDS.1612

Genes: 742742.3.251_20.peg, g.27481.CDS.1968, g.27481.CDS.686, g.27481.CDS.270, g.27481.CDS.1612